Caprolactam degradation - Amycolatopsis keratiniphila
KEGG pathway aoi00930
Organism: Amycolatopsis keratiniphila (Prokaryotes > Bacteria > Actinomycetota > Amycolatopsis)
Genes are placed on KEGG's reference pathway by orthology. The organism may not use every step.
Class: Metabolism > Xenobiotics biodegradation and metabolism

[Reactions]
* epsilon-Caprolactone => 6-Hydroxyhexanoic acid. epsilon-Caprolactone + H2O <=> 6-Hydroxyhexanoic acid (R03751, EC 3.1.1.17, 3.1.1.83). Catalysed by gluconolactonase: AORI_5675; epsilon-lactone hydrolase: AORI_5780, AORI_3202, AORI_7539.
* Adipate semialdehyde => Adipate. Adipate semialdehyde + NADP+ + H2O <=> Adipate + NADPH + H+ (R05099, EC 1.2.1.4). Catalysed by NADP-dependent aldehyde dehydrogenase: aldH (AORI_4998), aldH (AORI_3623).
* Adipyl-CoA => 5-Carboxy-2-pentenoyl-CoA. Adipyl-CoA + FAD <=> 5-Carboxy-2-pentenoyl-CoA + FADH2 (R06943, EC 1.3.99.-). Catalysed by acyl-CoA dehydrogenase: AORI_3357.
* 5-Carboxy-2-pentenoyl-CoA => (3S)-3-Hydroxyadipyl-CoA. 5-Carboxy-2-pentenoyl-CoA + H2O <=> (3S)-3-Hydroxyadipyl-CoA (R06942, EC 4.2.1.17). Catalysed by enoyl-CoA hydratase: paaG (AORI_0548), paaG (AORI_6319); 3-hydroxyacyl-CoA dehydrogenase / enoyl-CoA hydratase / 3-hydroxybutyryl-CoA epimerase: fadJ (AORI_6726).
* (3S)-3-Hydroxyadipyl-CoA => 3-Oxoadipyl-CoA. (3S)-3-Hydroxyadipyl-CoA + NAD+ <=> 3-Oxoadipyl-CoA + NADH + H+ (R06941, EC 1.1.1.35). Catalysed by 3-hydroxyacyl-CoA dehydrogenase / enoyl-CoA hydratase / 3-hydroxybutyryl-CoA epimerase: fadJ.
* Cyclohexane => Cyclohexanol. Cyclohexane + Oxygen + NADH + H+ <=> Cyclohexanol + NAD+ + H2O (R06945, EC 1.14.15.3). Catalysed by alkane 1-monooxygenase: AORI_4274.
